phytol degradation in Dictyota dichotoma
Subsystem of 16bestgem Dictyota dichotoma MALE, a genome-scale metabolic model of Dictyota dichotoma. It holds 4 reactions and 40 genes.

1. phytol dehydrogenase (RXN66-478)
   phytol + NAD+ => phytenal + NADH + H+  (cytosol)
   Genes: (D_dichotoma_M_contig1493_3534_1) or (D_dichotoma_M_contig2512_8636_1) or (D_dichotoma_M_contig2938_10158_1 and D_dichotoma_M_contig2010_6385_1) or (D_dichotoma_M_contig871_19487_1) or (D_dichotoma_M_contig460_14514_1) or (D_dichotoma_M_contig33_11332_1)

2. RXN66-479
   NAD+ + H2O + phytenal => phytenate + NADH + 2 H+  (cytosol)
   Genes: (D_dichotoma_M_contig1301_2343_1) or (D_dichotoma_M_contig1190_1543_1) or (D_dichotoma_M_contig510_15497_1 and D_dichotoma_M_contig4100_13431_1) or (D_dichotoma_M_contig4100_13431_1) or (D_dichotoma_M_contig1089_759_1) or (D_dichotoma_M_contig510_15497_1) or (D_dichotoma_M_contig945_20169_1) or (D_dichotoma_M_contig1443_3251_1) or (D_dichotoma_M_contig66_17524_1) or (D_dichotoma_M_contig471_14704_1)

3. phytenoyl-CoA synthetase (RXN66-480)
   phytenate + ATP + coenzyme A => phytenoyl-CoA + AMP + diphosphate  (cytosol)
   Genes: (D_dichotoma_M_contig657_17501_1) or (D_dichotoma_M_contig119_1519_1) or (D_dichotoma_M_contig116_1304_1) or (D_dichotoma_M_contig278_9576_1) or (D_dichotoma_M_contig1910_5834_1 and D_dichotoma_M_contig1042_445_1) or (D_dichotoma_M_contig2055_6580_1) or (D_dichotoma_M_contig574_16537_1) or (D_dichotoma_M_contig1344_2602_1) or (D_dichotoma_M_contig2055_6580_1 and D_dichotoma_M_contig1910_5834_1 and D_dichotoma_M_contig1042_445_1) or (D_dichotoma_M_contig5224_15715_1) or (D_dichotoma_M_contig2050_6569_1)

4. RXN66-482
   phytenoyl-CoA + NADPH + H+ => phytanoyl-CoA + NADP+  (cytosol)
   Genes: (D_dichotoma_M_contig636_17306_1) or (D_dichotoma_M_contig383_12709_1) or (D_dichotoma_M_contig2125_6986_1) or (D_dichotoma_M_contig2143_7070_1) or (D_dichotoma_M_contig1301_2345_1) or (D_dichotoma_M_contig1535_3785_1) or (D_dichotoma_M_contig1270_2094_1 and D_dichotoma_M_contig2341_7949_1 and D_dichotoma_M_contig1043_449_1 and D_dichotoma_M_contig2341_7950_1 and D_dichotoma_M_contig5467_16100_1 and D_dichotoma_M_contig429_13845_1 and D_dichotoma_M_contig289_9975_1)

Genes: D_dichotoma_M_contig1493_3534_1, D_dichotoma_M_contig2512_8636_1, D_dichotoma_M_contig2938_10158_1, D_dichotoma_M_contig2010_6385_1, D_dichotoma_M_contig871_19487_1, D_dichotoma_M_contig460_14514_1, D_dichotoma_M_contig33_11332_1, D_dichotoma_M_contig1301_2343_1, D_dichotoma_M_contig1190_1543_1, D_dichotoma_M_contig510_15497_1, D_dichotoma_M_contig4100_13431_1, D_dichotoma_M_contig1089_759_1, D_dichotoma_M_contig945_20169_1, D_dichotoma_M_contig1443_3251_1, D_dichotoma_M_contig66_17524_1, D_dichotoma_M_contig471_14704_1, D_dichotoma_M_contig657_17501_1, D_dichotoma_M_contig119_1519_1, D_dichotoma_M_contig116_1304_1, D_dichotoma_M_contig278_9576_1, D_dichotoma_M_contig1910_5834_1, D_dichotoma_M_contig1042_445_1, D_dichotoma_M_contig2055_6580_1, D_dichotoma_M_contig574_16537_1, D_dichotoma_M_contig1344_2602_1, D_dichotoma_M_contig5224_15715_1, D_dichotoma_M_contig2050_6569_1, D_dichotoma_M_contig636_17306_1, D_dichotoma_M_contig383_12709_1, D_dichotoma_M_contig2125_6986_1, D_dichotoma_M_contig2143_7070_1, D_dichotoma_M_contig1301_2345_1, D_dichotoma_M_contig1535_3785_1, D_dichotoma_M_contig1270_2094_1, D_dichotoma_M_contig2341_7949_1, D_dichotoma_M_contig1043_449_1, D_dichotoma_M_contig2341_7950_1, D_dichotoma_M_contig5467_16100_1, D_dichotoma_M_contig429_13845_1, D_dichotoma_M_contig289_9975_1